L-isoleucine biosynthesis in Desulforamulus aeronauticus DSM 10349

Class: Amino-acid biosynthesis. Proteins placed by automatic annotation (unreviewed entries).

Sub-pathway: 2-oxobutanoate from L-threonine
Step 1 of 1: threonine ammonia-lyase (EC 4.3.1.19). Genes: SAMN02745123_00619 (A0A1M6PJC9), SAMN02745123_01569 (A0A1M6RQN8)
  L-threonine = 2-oxobutanoate + NH4(+) [RHEA:22108]

Sub-pathway: L-isoleucine from 2-oxobutanoate
Step 1 of 4: acetolactate synthase (EC 2.2.1.6). Genes: SAMN02745123_01041 (A0A1M6QGR7), SAMN02745123_01042 (A0A1M6QGU8), SAMN02745123_01039 (A0A1M6QH36), SAMN02745123_02701 (A0A1M6UEI1)
  2 pyruvate + H(+) = (2S)-2-acetolactate + CO2 [RHEA:25249]
Step 2 of 4: ketol-acid reductoisomerase (NADP(+)) (EC 1.1.1.86); ketol-acid reductoisomerase [NAD(P)(+)] (EC 1.1.1.383). Genes: ilvC (SAMN02745123_01040, A0A1M6QGU7)
  (2R)-2,3-dihydroxy-3-methylbutanoate + NADP(+) = (2S)-2-acetolactate + NADPH + H(+) [RHEA:22068]
  (2R,3R)-2,3-dihydroxy-3-methylpentanoate + NADP(+) = (S)-2-ethyl-2-hydroxy-3-oxobutanoate + NADPH + H(+) [RHEA:13493]
Step 3 of 4: dihydroxy-acid dehydratase (EC 4.2.1.9). Genes: ilvD (SAMN02745123_01043, A0A1M6QGW6)
  (2R)-2,3-dihydroxy-3-methylbutanoate = 3-methyl-2-oxobutanoate + H2O [RHEA:24809]
  (2R,3R)-2,3-dihydroxy-3-methylpentanoate = (S)-3-methyl-2-oxopentanoate + H2O [RHEA:27694]
Step 4 of 4: branched-chain-amino-acid transaminase (EC 2.6.1.42). Genes: SAMN02745123_03513 (A0A1M6W6Q2)
  L-valine + 2-oxoglutarate = 3-methyl-2-oxobutanoate + L-glutamate [RHEA:24813]
  L-isoleucine + 2-oxoglutarate = (S)-3-methyl-2-oxopentanoate + L-glutamate [RHEA:24801]
  L-leucine + 2-oxoglutarate = 4-methyl-2-oxopentanoate + L-glutamate [RHEA:18321]
